S-adenosyl-L-methionine biosynthesis in Allobranchiibius huperziae

Class: Amino-acid biosynthesis. Proteins placed by automatic annotation (unreviewed entries).

Sub-pathway: S-adenosyl-L-methionine from L-methionine
Step 1 of 1: methionine adenosyltransferase (EC 2.5.1.6). Genes: metK (HNR15_001436, A0A853DEQ0)
  L-methionine + ATP + H2O = S-adenosyl-L-methionine + phosphate + diphosphate [RHEA:21080]
